[NiFe] hydrogenase maturation in Campylobacter ureolyticus ACS-301-V-Sch3b

Class: Protein modification. Proteins placed by automatic annotation (unreviewed entries).

Member. Genes: HMPREF9309_01152 (S3XEV0)
  C-terminal L-cysteinyl-[HypE protein] + carbamoyl phosphate + ATP + H2O = C-terminal S-carboxamide-L-cysteinyl-[HypE protein] + AMP + phosphate + diphosphate + H(+) [RHEA:55636]
